L-tryptophan biosynthesis in Kocuria soli

Class: Amino-acid biosynthesis. Proteins placed by automatic annotation (unreviewed entries).

Sub-pathway: L-tryptophan from chorismate
Step 1 of 5: anthranilate synthase (EC 4.1.3.27). Genes: trpE (EDL96_02790, A0A3N3ZWK9)
  chorismate + L-glutamine = anthranilate + pyruvate + L-glutamate + H(+) [RHEA:21732]
Step 2 of 5: anthranilate phosphoribosyltransferase (EC 2.4.2.18). Genes: trpD (EDL96_04950, A0A3N3ZTZ6)
  N-(5-phospho-beta-D-ribosyl)anthranilate + diphosphate = 5-phospho-alpha-D-ribose 1-diphosphate + anthranilate [RHEA:11768]
Step 5 of 5: tryptophan synthase (EC 4.2.1.20). Genes: trpA (EDL96_02810, A0A3N3ZUJ2)
  (1S,2R)-1-C-(indol-3-yl)glycerol 3-phosphate + L-serine = D-glyceraldehyde 3-phosphate + L-tryptophan + H2O [RHEA:10532]
Step 5 of 5: tryptophan synthase (EC 4.2.1.20); indole-3-glycerol-phosphate synthase (EC 4.1.1.48). Genes: trpB (EDL96_02805, A0A3N4A780)
  (1S,2R)-1-C-(indol-3-yl)glycerol 3-phosphate + L-serine = D-glyceraldehyde 3-phosphate + L-tryptophan + H2O [RHEA:10532]
  1-(2-carboxyphenylamino)-1-deoxy-D-ribulose 5-phosphate + H(+) = (1S,2R)-1-C-(indol-3-yl)glycerol 3-phosphate + CO2 + H2O [RHEA:23476]
